# Selenocompound metabolism - Tamlana sp. s12
KEGG pathway tay00450
Organism: Tamlana sp. s12 (Prokaryotes > Bacteria > Bacteroidota > Tamlana)
Genes are placed on KEGG's reference pathway by orthology. The organism may not use every step.
Class: Metabolism > Metabolism of other amino acids

Reactions
L-Selenocysteine => L-Alanine + Hydrogen selenide. L-Selenocysteine + Reduced acceptor <=> Hydrogen selenide + L-Alanine + Acceptor (R03599, EC 4.4.1.16). Catalysed by cysteine desulfurase / selenocysteine lyase: JJL45_01030.
Selenate => Adenylyl selenate. ATP + Selenate <=> Diphosphate + Adenylyl selenate (R04929, EC 2.7.7.4). Catalysed by sulfate adenylyltransferase subunit 1: JJL45_00150; sulfate adenylyltransferase subunit 2: cysD (JJL45_00155).
Selenohomocysteine => L-Selenomethionine. Selenohomocysteine + 5-Methyltetrahydropteroyltri-L-glutamate <=> L-Selenomethionine + Tetrahydropteroyltri-L-glutamate (R09365, EC 2.1.1.13, 2.1.1.14). Catalysed by 5-methyltetrahydrofolate--homocysteine methyltransferase: metH (JJL45_00100), JJL45_00115; 5-methyltetrahydropteroyltriglutamate--homocysteine methyltransferase: metE (JJL45_12320).
L-Selenomethionine => Selenomethionyl-tRNA(Met). ATP + L-Selenomethionine + tRNA(Met) <=> AMP + Diphosphate + Selenomethionyl-tRNA(Met) (R04773, EC 6.1.1.10). Catalysed by methionyl-tRNA synthetase: metG (JJL45_03935).
Selenite => Hydrogen selenide. Hydrogen selenide + 3 NADP+ + 3 H2O <=> Selenite + 3 NADPH + 5 H+ (R03596, EC 1.8.1.9). Catalysed by thioredoxin reductase (NADPH): JJL45_00130, trxB (JJL45_06420).
Methylselenic acid => Methaneselenol. 2 NADPH + 2 H+ + Methylselenic acid <=> 2 NADP+ + 2 H2O + Methaneselenol (R09372, EC 1.8.1.9). Catalysed by thioredoxin reductase (NADPH): JJL45_00130, trxB.
